Pathway: Bacterial secretion system - Methylosinus trichosporium
KEGG pathway mtw03070
Organism: Methylosinus trichosporium (Prokaryotes > Bacteria > Alphaproteobacteria > Methylosinus)
Projected from a reference pathway through KEGG orthologs, so not all of it need apply to this organism.
Class: Environmental Information Processing > Membrane transport

[Genes]
  CQW49_10360: channel protein TolC [K12340]
  CQW49_19860: channel protein TolC [K12340]
  gspD (CQW49_00415): type II secretion system protein GspD [K02453]
  CQW49_00385: type II secretion system F family protein [K02455]
  gspG (CQW49_00425): type II secretion system protein GspG [K02456]
  gspH (CQW49_00380): type II secretion system protein GspH [K02457]
  CQW49_00375: type II secretion system protein [K02458]
  CQW49_00370: prepilin-type cleavage/methylation domain-containing protein [K02459]
  CQW49_00420: general secretion pathway protein GspK [K02460]
  CQW49_00400: fimbrial assembly protein [K02461]
  CQW49_00390: secretion system protein E [K02454; EC 7.4.2.8]
  secD (CQW49_03010): protein translocase subunit SecD [K12257]
  secF (CQW49_03015): protein translocase subunit SecF [K03074]
  CQW49_11325: preprotein translocase subunit SecE [K03073]
  secG (CQW49_18935): preprotein translocase subunit SecG [K03075]
  CQW49_10395: preprotein translocase subunit SecY [K03076]
  yajC (CQW49_03005): preprotein translocase subunit YajC [K03210]
  CQW49_08605: membrane protein insertase YidC [K03217]
  CQW49_16120: preprotein translocase subunit SecA [K03070; EC 7.4.2.8]
  CQW49_21150: signal recognition particle-docking protein FtsY [K03110]
  CQW49_12805: protein-export chaperone SecB [K03071]
  CQW49_20355: signal recognition particle protein [K03106; EC 3.6.5.4]
  CQW49_02210: twin-arginine translocase TatA/TatE family subunit [K03116]
  CQW49_02205: twin-arginine translocase subunit TatB [K03117]
  tatC (CQW49_02200): twin-arginine translocase subunit TatC [K03118]
  CQW49_15010: conjugal transfer protein TraG [K03205; EC 7.4.2.8]
  CQW49_14080: conjugal transfer protein TraG [K03205; EC 7.4.2.8]
